1,4-dihydroxy-2-naphthoate biosynthesis in Chryseobacterium scophthalmum

Class: Quinol/quinone metabolism. Proteins placed by automatic annotation (unreviewed entries).

Sub-pathway: 1,4-dihydroxy-2-naphthoate from chorismate
Step 2 of 7: 2-succinyl-5-enolpyruvyl-6-hydroxy-3-cyclohexene-1-carboxylic-acid synthase (EC 2.2.1.9). Genes: menD (SAMN05421769_2255, A0A1N6H6M9)
  isochorismate + 2-oxoglutarate + H(+) = 5-enolpyruvoyl-6-hydroxy-2-succinyl-cyclohex-3-ene-1-carboxylate + CO2 [RHEA:25593]
Step 6 of 7: 1,4-dihydroxy-2-naphthoyl-CoA synthase (EC 4.1.3.36). Genes: menB (SAMN05421769_0736, A0A1N6EV69)
  2-succinylbenzoyl-CoA + H(+) = 1,4-dihydroxy-2-naphthoyl-CoA + H2O [RHEA:26562]
